AGORA2 Lachnospiraceae nov ERR171267: Aminosugar metabolism
Organism: Lachnospiraceae nov ERR171267
15 reactions and 32 genes.
Reactions are grouped by the subsystem they have in other AGORA2 strains.

- N-acetylneuraminate → N-acetyl-D-mannosamine + Pyruvate in the cytoplasm. N-Acetylneuraminate lyase (EC 4.1.3.3), encoded by ERR171267.contigs.RAST.CDS.5725. Rhea 23299; KEGG R01811; MetaNetX MNXR95296.
- N-acetyl-D-mannosamine + ATP → N-acetyl-D-mannosamine 6-phosphate(2-) + ADP + H+ in the cytoplasm. N-Acetyl-D-Mannosamine Kinase (EC 2.7.1.60), encoded by ERR171267.contigs.RAST.CDS.4788 or ERR171267.contigs.RAST.CDS.5727. Rhea 25256; KEGG R02705; MetaNetX MNXR95805.
- N-acetyl-D-mannosamine 6-phosphate(2-) ⇌ N-acetyl-D-glucosamine 6-phosphate(2-) in the cytoplasm. N-acetylmannosamine 6-phosphate epimerase (EC 5.1.3.9), encoded by ERR171267.contigs.RAST.CDS.5726. MetaNetX MNXR81674.
- N-acetyl-D-glucosamine 6-phosphate(2-) + H2O → Acetate + D-Glucosamine 6-phosphate in the cytoplasm. N-Acetylglucosamine-6-Phosphate Deacetylase (EC 3.5.1.25), encoded by ERR171267.contigs.RAST.CDS.5203 or ERR171267.contigs.RAST.CDS.4849 or ERR171267.contigs.RAST.CDS.6549. Rhea 22939; KEGG R02059; MetaNetX MNXR95528.
- D-Glucosamine 6-phosphate + H2O → D-Fructose 6-phosphate + Ammonium in the cytoplasm. Glucosamine-6-Phosphate Deaminase (EC 3.5.99.6), encoded by ERR171267.contigs.RAST.CDS.5218 or ERR171267.contigs.RAST.CDS.3713 or ERR171267.contigs.RAST.CDS.5572 or ERR171267.contigs.RAST.CDS.5187. Rhea 12175; KEGG R00765; MetaNetX MNXR99905.
- D-Fructose 6-phosphate + L-glutamine → D-Glucosamine 6-phosphate + L-glutamate in the cytoplasm. Glutamine-Fructose-6-Phosphate Transaminase (EC 2.6.1.16), encoded by ERR171267.contigs.RAST.CDS.6775 or ERR171267.contigs.RAST.CDS.4771. MetaNetX MNXR100107.
- H2O + UDP-N-acetyl-alpha-D-glucosamine(2-) ⇌ N-acetyl-D-mannosamine + H+ + UDP in the cytoplasm. UDP-N-acetyl-D-glucosamine 2-epimerase (Hydrolysis) (EC 3.2.1.183, 5.1.3.14, 5.1.3.7), encoded by ERR171267.contigs.RAST.CDS.204 or ERR171267.contigs.RAST.CDS.89 or ERR171267.contigs.RAST.CDS.7115. KEGG R00414; MetaNetX MNXR105025.
- N,N-diacetylchitobiose + H2O ⇌ 2 N-acetyl-D-glucosamine in the cytoplasm. Hexosaminidase (EC 3.2.1.52), encoded by ERR171267.contigs.RAST.CDS.5565 or ERR171267.contigs.RAST.CDS.2816 or ERR171267.contigs.RAST.CDS.1889 or ERR171267.contigs.RAST.CDS.980. MetaNetX MNXR5635.
- CDPglucose → CDP-4-dehydro-6-deoxy-D-glucose + H2O in the cytoplasm. CDPglucose 4,6-hydro-lyase (EC 4.2.1.45), encoded by ERR171267.contigs.RAST.CDS.5679. MetaNetX MNXR15051.
- N-Acetyl-D-glucosamine 1-phosphate + H+ + UTP → Diphosphate + UDP-N-acetyl-alpha-D-glucosamine(2-) in the cytoplasm. UDP-N-Acetylglucosamine Diphosphorylase (EC 2.7.7.23), encoded by ERR171267.contigs.RAST.CDS.2225 and unknown gene. MetaNetX MNXR105033.
- UDP-N-acetyl-alpha-D-glucosamine(2-) ⇌ UDP-N-acetyl-D-mannosamine in the cytoplasm. UDP-N-acetylglucosamine 2-epimerase (EC 5.1.3.14), encoded by ERR171267.contigs.RAST.CDS.204 or ERR171267.contigs.RAST.CDS.89 or ERR171267.contigs.RAST.CDS.7115. MetaNetX MNXR55976.
- UDP-N-acetyl-D-mannosamine + Undecaprenyl diphospho N-acetyl-glucosamine ⇌ N-Acetyl-beta-D-mannosaminyl-1,4-N-acetyl-D- glucosaminyldiphosphoundecaprenol + H+ + UDP in the cytoplasm. beta-1,4-N-acetylmannosaminyltransferase (EC 2.4.1.187), no gene assigned. MetaNetX MNXR71097.
- UDP-N-acetyl-alpha-D-glucosamine(2-) ⇌ UDP-N-acetyl-D-galactosamine(2-) in the cytoplasm. UDP-N-Acetylglucosamine 4-Epimerase (EC 5.1.3.7), encoded by ERR171267.contigs.RAST.CDS.853 or ERR171267.contigs.RAST.CDS.5648 or ERR171267.contigs.RAST.CDS.851 or ERR171267.contigs.RAST.CDS.2178 or ERR171267.contigs.RAST.CDS.2743 or ERR171267.contigs.RAST.CDS.7101 or ERR171267.contigs.RAST.CDS.6395. MetaNetX MNXR55978.
- Phosphoenolpyruvate + UDP-N-acetyl-alpha-D-glucosamine(2-) ⇌ phosphate + UDP-N-acetyl-3-O-(1-carboxyvinyl)-D-glucosamine in the cytoplasm. UDP-N-acetylglucosamine 1-carboxyvinyltransferase (EC 2.5.1.7), encoded by ERR171267.contigs.RAST.CDS.6382 or ERR171267.contigs.RAST.CDS.1072. MetaNetX MNXR55980.
- UDP-D-galactose(2-) → UDP-D-galacto-1,4-furanose in the cytoplasm. UDPgalactopyranose mutase (EC 5.4.99.9), encoded by ERR171267.contigs.RAST.CDS.5628. MetaNetX MNXR55999.

Genes: ERR171267.contigs.RAST.CDS.5725, ERR171267.contigs.RAST.CDS.5203, ERR171267.contigs.RAST.CDS.4849, ERR171267.contigs.RAST.CDS.6549, ERR171267.contigs.RAST.CDS.5565, ERR171267.contigs.RAST.CDS.2816, ERR171267.contigs.RAST.CDS.1889, ERR171267.contigs.RAST.CDS.980, ERR171267.contigs.RAST.CDS.5726, ERR171267.contigs.RAST.CDS.4788, ERR171267.contigs.RAST.CDS.5727, ERR171267.contigs.RAST.CDS.5679, ERR171267.contigs.RAST.CDS.5218, ERR171267.contigs.RAST.CDS.3713, ERR171267.contigs.RAST.CDS.5572, ERR171267.contigs.RAST.CDS.5187, ERR171267.contigs.RAST.CDS.6775, ERR171267.contigs.RAST.CDS.4771, ERR171267.contigs.RAST.CDS.204, ERR171267.contigs.RAST.CDS.89, ERR171267.contigs.RAST.CDS.7115, ERR171267.contigs.RAST.CDS.853, ERR171267.contigs.RAST.CDS.5648, ERR171267.contigs.RAST.CDS.851, ERR171267.contigs.RAST.CDS.2178, ERR171267.contigs.RAST.CDS.2743, ERR171267.contigs.RAST.CDS.7101, ERR171267.contigs.RAST.CDS.6395, ERR171267.contigs.RAST.CDS.6382, ERR171267.contigs.RAST.CDS.1072, ERR171267.contigs.RAST.CDS.2225, ERR171267.contigs.RAST.CDS.5628